Carbohydrate metabolism > nucleotide sugar biosynthesis > UDP-D-galacturonic acid biosynthesis
Actinidia chinensis, MapMan bin assignment (PLAZA 5.0)

Identifier: 3.13.4
Parent bin: Carbohydrate metabolism > nucleotide sugar biosynthesis
Child terms with annotated genes: Carbohydrate metabolism > nucleotide sugar biosynthesis > UDP-D-galacturonic acid biosynthesis > UDP-D-glucuronic acid 4-epimerase (8); Carbohydrate metabolism > nucleotide sugar biosynthesis > UDP-D-galacturonic acid biosynthesis > salvage biosynthesis (1)

Carbohydrate metabolism > nucleotide sugar biosynthesis > UDP-D-galacturonic acid biosynthesis > UDP-D-glucuronic acid 4-epimerase (8):
- Actinidia02631
- Actinidia12251
- Actinidia12680
- Actinidia14461
- Actinidia21259
- Actinidia25028
- Actinidia33474
- Actinidia35842

Carbohydrate metabolism > nucleotide sugar biosynthesis > UDP-D-galacturonic acid biosynthesis > salvage biosynthesis (1):
- Actinidia02486
